Organism: Lignipirellula cremea Pla85 3 4, genome GCF_007751035.1 (Planctomycetota); 7 of 8 orthologous groups of one pathway present.

- Zwf, Glucose-6-phosphate dehydrogenase (COG0364; EC 1.1.1.49): Pla8534_RS20770 (WP_145055006.1, 487 aa)
  D-glucose 6-phosphate + NADP(+) = 6-phospho-D-glucono-1,5-lactone + NADPH + H(+)
- Pgl, 6-phosphogluconolactonase (COG0363; EC 3.1.1.31): Pla8534_RS06630 (WP_145050475.1, 308 aa), Pla8534_RS10340 (WP_145052478.1, 234 aa), Pla8534_RS28230 (WP_145056585.1, 249 aa)
  6-phospho-D-glucono-1,5-lactone + H2O = 6-phospho-D-gluconate + H(+)
- Gnd, 6-phosphogluconate dehydrogenase (COG0362; EC 1.1.1.44): Pla8534_RS19185 (WP_145054726.1, 481 aa)
  6-phospho-D-gluconate + NADP(+) = D-ribulose 5-phosphate + CO2 + NADPH
- Rpe, Ribulose-5-phosphate 3-epimerase (COG0036; EC 5.1.3.1): Pla8534_RS20610 (WP_231756348.1, 247 aa)
  D-ribulose 5-phosphate = D-xylulose 5-phosphate
- RpiA, Ribose 5-phosphate isomerase A (COG0120; EC 5.3.1.6): Pla8534_RS09940 (WP_145052259.1, 226 aa)
  aldehydo-D-ribose 5-phosphate = D-ribulose 5-phosphate
- TktA, Transketolase (COG0021; EC 2.2.1.1): Pla8534_RS02560 (WP_145049003.1, 681 aa)
  D-sedoheptulose 7-phosphate + D-glyceraldehyde 3-phosphate = aldehydo-D-ribose 5-phosphate + D-xylulose 5-phosphate
- TalB, Transaldolase (COG0176; EC 2.2.1.2): Pla8534_RS10635 (WP_145052638.1, 352 aa)
  D-sedoheptulose 7-phosphate + D-glyceraldehyde 3-phosphate = D-erythrose 4-phosphate + beta-D-fructose 6-phosphate
Not found in this genome: RpiB (COG0698)

Pathway or system: Pentose phosphate pathway.
